A KEGG organism pathway
Organism: Pichia kudriavzevii (Eukaryotes > Fungi > Ascomycetes > Pichiomycetes)
The steps and any description are KEGG's general ones. This genome's genes are matched to them by orthology.

Reactions:
Selenate => Adenylyl selenate. ATP + Selenate <=> Diphosphate + Adenylyl selenate (R04929, EC 2.7.7.4). Catalysed by sulfate adenylyltransferase: C5L36_0C09290.
L-Selenocysteine => L-Selenocystathionine. O-Phosphorylhomoserine + L-Selenocysteine <=> L-Selenocystathionine + Orthophosphate (R04944, EC 2.5.1.48). Catalysed by cystathionine gamma-synthase: C5L36_0C09840.
L-Selenocystathionine => Selenohomocysteine. L-Selenocystathionine + H2O <=> Selenohomocysteine + Ammonia + Pyruvate (R04941, EC 4.4.1.13). Catalysed by cysteine-S-conjugate beta-lyase: C5L36_0B06160.
Selenohomocysteine => L-Selenomethionine. Selenohomocysteine + 5-Methyltetrahydropteroyltri-L-glutamate <=> L-Selenomethionine + Tetrahydropteroyltri-L-glutamate (R09365, EC 2.1.1.14). Catalysed by 5-methyltetrahydropteroyltriglutamate--homocysteine methyltransferase: C5L36_0A00150.
L-Selenomethionine => Selenomethionyl-tRNA(Met). ATP + L-Selenomethionine + tRNA(Met) <=> AMP + Diphosphate + Selenomethionyl-tRNA(Met) (R04773, EC 6.1.1.10). Catalysed by methionyl-tRNA synthetase: C5L36_0B12120, C5L36_0D04690.
L-Selenocysteine => L-Selenocystathionine. O-Succinyl-L-homoserine + L-Selenocysteine <=> L-Selenocystathionine + Succinate (R04946, EC 2.5.1.48). Catalysed by cystathionine gamma-synthase: C5L36_0C09840.
Selenite => Hydrogen selenide. Hydrogen selenide + 3 NADP+ + 3 H2O <=> Selenite + 3 NADPH + 5 H+ (R03596, EC 1.8.1.9). Catalysed by thioredoxin reductase (NADPH): C5L36_0E03120.
Methylselenic acid => Methaneselenol. 2 NADPH + 2 H+ + Methylselenic acid <=> 2 NADP+ + 2 H2O + Methaneselenol (R09372, EC 1.8.1.9). Catalysed by thioredoxin reductase (NADPH): C5L36_0E03120.

Name of this pathway: Selenocompound metabolism - Pichia kudriavzevii
KEGG pathway pkz00450
Class: Metabolism > Metabolism of other amino acids
